(R)-pantothenate biosynthesis in Elizabethkingia bruuniana

Class: Cofactor biosynthesis. Proteins placed by automatic annotation (unreviewed entries).

Sub-pathway: (R)-pantoate from 3-methyl-2-oxobutanoate
Step 1 of 2: 3-methyl-2-oxobutanoate hydroxymethyltransferase (EC 2.1.2.11). Genes: panB (I6H88_08585, A0A7T7ZZW3)
  (6R)-5,10-methylene-5,6,7,8-tetrahydrofolate + 3-methyl-2-oxobutanoate + H2O = 2-dehydropantoate + (6S)-5,6,7,8-tetrahydrofolate [RHEA:11824]
Step 2 of 2: 2-dehydropantoate 2-reductase (EC 1.1.1.169). Genes: I6H88_10040 (A0A7T7ZZV9)
  (R)-pantoate + NADP(+) = 2-dehydropantoate + NADPH + H(+) [RHEA:16233]

Sub-pathway: beta-alanine from L-aspartate
Step 1 of 1: aspartate 1-decarboxylase (EC 4.1.1.11). Genes: panD (I6H88_06090, A0A7T7ZZ49)
  L-aspartate + H(+) = beta-alanine + CO2 [RHEA:19497]

Sub-pathway: (R)-pantothenate from (R)-pantoate and beta-alanine
Step 1 of 1: pantoate--beta-alanine ligase (AMP-forming) (EC 6.3.2.1). Genes: panC (I6H88_11440, A0A7T7UW01)
  (R)-pantoate + beta-alanine + ATP = (R)-pantothenate + AMP + diphosphate + H(+) [RHEA:10912]
